Organism: Adhaeribacter radiodurans KUDC8001, genome GCF_014075995.1 (Bacteroidota); 6 of 8 orthologous groups of one pathway present.

- UbiE, Ubiquinone/menaquinone biosynthesis C-methylase UbiE/MenG (COG2226): HUW48_RS00145 (WP_182411459.1, 280 aa), HUW48_RS02360 (WP_182414147.1, 280 aa), HUW48_RS03705 (WP_182414392.1, 252 aa), HUW48_RS04270 (WP_182414491.1, 250 aa), HUW48_RS04955 (WP_182414619.1, 350 aa), HUW48_RS05070 (WP_182414642.1, 286 aa), HUW48_RS07815 (WP_182415146.1, 240 aa), HUW48_RS10005 (WP_182415532.1, 281 aa), HUW48_RS11745 (WP_220464019.1, 190 aa), HUW48_RS19355 (WP_246343550.1, 341 aa), HUW48_RS21605 (WP_182412903.1, 219 aa), HUW48_RS22160 (WP_182413006.1, 248 aa), HUW48_RS25735 (WP_182413658.1, 235 aa), HUW48_RS26385 (WP_182413778.1, 240 aa), HUW48_RS26455 (WP_182413790.1, 253 aa), HUW48_RS26955 (WP_182414643.1, 549 aa)
- BioF, 7-keto-8-aminopelargonate synthetase (COG0156; EC 2.3.1.47): HUW48_RS05330 (WP_182414688.1, 375 aa), HUW48_RS09780 (WP_182415491.1, 814 aa), HUW48_RS10375 (WP_182415600.1, 412 aa), HUW48_RS19055 (WP_182412453.1, 359 aa), HUW48_RS23100 (WP_182413179.1, 396 aa)
- BioA, Adenosylmethionine-8-amino-7-oxononanoate aminotransferase (COG0161; EC 2.6.1.62): HUW48_RS05320 (WP_182414686.1, 426 aa)
- BioD, Dethiobiotin synthetase (COG0132; EC 6.3.3.3): HUW48_RS05325 (WP_182414687.1, 204 aa)
- BioB, Biotin synthase (COG0502; EC 2.8.1.6): HUW48_RS05335 (WP_246343701.1, 330 aa)
- BirA2, Biotin-protein ligase (COG0340; EC 6.3.4.15): HUW48_RS06645 (WP_246343742.1, 260 aa)
Not found in this genome: CypX (COG2124), BioW (COG1424)

Pathway or system: Biotin biosynthesis.
